A KEGG organism pathway
Organism: Streptomyces chromofuscus (Prokaryotes > Bacteria > Actinomycetota > Streptomyces)
Genes are placed on KEGG's reference pathway by orthology. The organism may not use every step.
Only part of this genome's gene assignments is listed here.

Genes:
* mmuM (IPT68_28790): homocysteine S-methyltransferase [K00547; EC 2.1.1.10]
* metH (IPT68_07355): methionine synthase [K00548; EC 2.1.1.13]
* IPT68_22145: glycine hydroxymethyltransferase [K00600; EC 2.1.2.1]
* IPT68_25435: serine hydroxymethyltransferase [K00600; EC 2.1.2.1]
* IPT68_25940: serine hydroxymethyltransferase [K00600; EC 2.1.2.1]
* IPT68_15670: 5-formyltetrahydrofolate cyclo-ligase [K01934; EC 6.3.3.2]

The pathway described above: Folate transport and metabolism - Streptomyces chromofuscus
KEGG pathway schf04981
Class: Organismal Systems > Digestive system
